Organism: Halarchaeum nitratireducens. Proteins placed by automatic annotation (unreviewed entries).

Sub-pathway: UDP from UMP (UMPK route)
Step 1 of 1: UMP kinase (EC 2.7.4.22). Genes: pyrH (GCM10009021_02090, A0A830G8K3)
  UMP + ATP = UDP + ADP [RHEA:24400]

Sub-pathway: CTP from UDP
Step 2 of 2: CTP synthase (glutamine hydrolyzing) (EC 6.3.4.2). Genes: pyrG (GCM10009021_03360, A0A830G736)
  UTP + L-glutamine + ATP + H2O = CTP + L-glutamate + ADP + phosphate + 2 H(+) [RHEA:26426]
  L-glutamine + H2O = L-glutamate + NH4(+) [RHEA:15889]
  UTP + NH4(+) + ATP = CTP + ADP + phosphate + 2 H(+) [RHEA:16597]

Pathway: CTP biosynthesis via de novo pathway (pyrimidine metabolism) in Halarchaeum nitratireducens.
